Organism: Paenibacillus lentus. Proteins placed by automatic annotation (unreviewed entries).

Sub-pathway: UMP from uracil
Step 1 of 1: uracil phosphoribosyltransferase (EC 2.4.2.9). Genes: upp (EIM92_06320, A0A3Q8S469)
  UMP + diphosphate = 5-phospho-alpha-D-ribose 1-diphosphate + uracil [RHEA:13017]

Pathway: UMP biosynthesis via salvage pathway (pyrimidine metabolism) in Paenibacillus lentus.
